Alanine, aspartate and glutamate metabolism - Jejuibacter calystegiae
KEGG pathway izh00250
Organism: Jejuibacter calystegiae (Prokaryotes > Bacteria > Enterobacteria > Jejuibacter)
The steps and any description are KEGG's general ones. This genome's genes are matched to them by orthology.
Class: Metabolism > Amino acid metabolism

## GABA (gamma-Aminobutyrate) shunt (module M00027, partly present)
Step 1: L-Glutamate => 4-Aminobutanoate. Reaction R00261. No gene is listed for this step.
Step 2: 4-Aminobutanoate <=> Succinate semialdehyde. 4-Aminobutanoate + 2-Oxoglutarate <=> Succinate semialdehyde + L-Glutamate (R01648, EC 2.6.1.19). Catalysed by 4-aminobutyrate aminotransferase: FEM41_03940.
Step 3: Succinate semialdehyde => Succinate. Succinate semialdehyde + NAD+ + H2O <=> Succinate + NADH + H+ (R00713, EC 1.2.1.16, 1.2.1.24). Catalysed by succinate-semialdehyde dehydrogenase / glutarate-semialdehyde dehydrogenase: FEM41_03010, FEM41_03935; succinate-semialdehyde dehydrogenase: FEM41_17210. Alternatively: Succinate semialdehyde + NADP+ + H2O <=> Succinate + NADPH + H+ (R00714, EC 1.2.1.16, 1.2.1.79). Catalysed by succinate-semialdehyde dehydrogenase / glutarate-semialdehyde dehydrogenase: FEM41_03010, FEM41_03935; succinate-semialdehyde dehydrogenase: FEM41_17210.

## Further reactions
  L-Glutamate <=> Ammonia + 2-Oxoglutarate. L-Glutamate + NADP+ + H2O <=> 2-Oxoglutarate + Ammonia + NADPH + H+ (R00248, EC 1.4.1.13, 1.4.1.4). Catalysed by glutamate dehydrogenase (NADP+): FEM41_15965; glutamate synthase (NADPH) large chain: gltB (FEM41_02915); glutamate synthase (NADPH) small chain: FEM41_02920.
  L-Glutamine + 2-Oxoglutarate => L-Glutamate. 2 L-Glutamate + NADP+ <=> L-Glutamine + 2-Oxoglutarate + NADPH + H+ (R00114, EC 1.4.1.13). Catalysed by glutamate synthase (NADPH) large chain: gltB; glutamate synthase (NADPH) small chain: FEM41_02920.
  L-Glutamate => L-Glutamine. ATP + L-Glutamate + Ammonia <=> ADP + Orthophosphate + L-Glutamine (R00253, EC 6.3.1.2). Catalysed by glutamine synthetase: FEM41_05355.
  L-Glutamine => Ammonia + L-Glutamate. L-Glutamine + H2O <=> L-Glutamate + Ammonia (R00256, EC 6.3.5.5). Catalysed by carbamoyl-phosphate synthase large subunit: carB (FEM41_09285); carbamoyl-phosphate synthase small subunit: carA (FEM41_09280).
  L-Glutamine => Carbamoyl phosphate. 2 ATP + L-Glutamine + HCO3- + H2O <=> 2 ADP + Orthophosphate + L-Glutamate + Carbamoyl phosphate (R00575, EC 6.3.5.5). Catalysed by carbamoyl-phosphate synthase large subunit: carB; carbamoyl-phosphate synthase small subunit: carA.
  2-Oxoglutaramate => 2-Oxoglutarate. 2-Oxoglutaramate + H2O <=> 2-Oxoglutarate + Ammonia (R00269, EC 3.5.1.3). Catalysed by omega-amidase: FEM41_10320.
  L-Glutamine => D-Glucosamine 6-phosphate. L-Glutamine + D-Fructose 6-phosphate <=> L-Glutamate + D-Glucosamine 6-phosphate (R00768, EC 2.6.1.16). Catalysed by glutamine---fructose-6-phosphate transaminase (isomerizing): glmS (FEM41_05585).
  L-Glutamine => 5-Phosphoribosylamine. 5-Phosphoribosylamine + Diphosphate + L-Glutamate <=> L-Glutamine + 5-Phospho-alpha-D-ribose 1-diphosphate + H2O (R01072, EC 2.4.2.14). Catalysed by amidophosphoribosyltransferase: purF (FEM41_22510).
  (S)-1-Pyrroline-5-carboxylate <=> L-Glutamate. (S)-1-Pyrroline-5-carboxylate + NAD+ + 2 H2O <=> L-Glutamate + NADH + H+ (R00707, EC 1.2.1.88). Catalysed by RHH-type transcriptional regulator, proline utilization regulon repressor / proline dehydrogenase / delta 1-pyrroline-5-carboxylate dehydrogenase: putA (FEM41_15115).
  (S)-1-Pyrroline-5-carboxylate <=> L-Glutamate. (S)-1-Pyrroline-5-carboxylate + NADP+ + 2 H2O <=> L-Glutamate + NADPH + H+ (R00708, EC 1.2.1.88). Catalysed by RHH-type transcriptional regulator, proline utilization regulon repressor / proline dehydrogenase / delta 1-pyrroline-5-carboxylate dehydrogenase: putA.
  L-Alanine <=> Pyruvate. L-Alanine + 2-Oxoglutarate <=> Pyruvate + L-Glutamate (R00258, EC 2.6.1.2). Catalysed by alanine-synthesizing transaminase: FEM41_22345.
  2-Oxosuccinamate => Oxaloacetate. 2-Oxosuccinamate + H2O <=> Oxaloacetate + Ammonia (R00348, EC 3.5.1.3). Catalysed by omega-amidase: FEM41_10320.
  L-Aspartate <=> Oxaloacetate. L-Aspartate + 2-Oxoglutarate <=> Oxaloacetate + L-Glutamate (R00355, EC 2.6.1.1). Catalysed by aspartate aminotransferase: FEM41_14470.
  L-Aspartate => Oxaloacetate. L-Aspartate + H2O + Oxygen <=> Oxaloacetate + Ammonia + Hydrogen peroxide (R00357, EC 1.4.3.16). Catalysed by L-aspartate oxidase: nadB (FEM41_23770).
  L-Aspartate => L-Asparagine. ATP + L-Aspartate + Ammonia <=> AMP + Diphosphate + L-Asparagine (R00483, EC 6.3.1.1). Catalysed by aspartate--ammonia ligase: asnA (FEM41_05505).
  L-Asparagine => L-Aspartate. L-Asparagine + H2O <=> L-Aspartate + Ammonia (R00485, EC 3.5.1.1). Catalysed by L-asparaginase: ansB (FEM41_01155), ansA (FEM41_15940), FEM41_17945; L-asparaginase / beta-aspartyl-peptidase: iaaA (FEM41_14020).
  L-Aspartate => Fumarate. L-Aspartate <=> Fumarate + Ammonia (R00490, EC 4.3.1.1). Catalysed by aspartate ammonia-lyase: aspA (FEM41_07705).
  L-Aspartate <=> L-Asparagine. ATP + L-Aspartate + L-Glutamine + H2O <=> AMP + Diphosphate + L-Asparagine + L-Glutamate (R00578, EC 6.3.5.4). Catalysed by asparagine synthase (glutamine-hydrolysing): FEM41_13240.
  L-Aspartate => N6-(1,2-Dicarboxyethyl)-AMP. GTP + IMP + L-Aspartate <=> GDP + Orthophosphate + N6-(1,2-Dicarboxyethyl)-AMP (R01135, EC 6.3.4.4). Catalysed by adenylosuccinate synthase: FEM41_07900.
  N6-(1,2-Dicarboxyethyl)-AMP => Fumarate. N6-(1,2-Dicarboxyethyl)-AMP <=> Fumarate + AMP (R01083, EC 4.3.2.2). Catalysed by adenylosuccinate lyase: purB (FEM41_15705).
  L-Aspartate => N-Carbamoyl-L-aspartate. Carbamoyl phosphate + L-Aspartate <=> Orthophosphate + N-Carbamoyl-L-aspartate (R01397, EC 2.1.3.2). Catalysed by aspartate carbamoyltransferase catalytic subunit: pyrB (FEM41_02605); aspartate carbamoyltransferase regulatory subunit: pyrI (FEM41_02610).
  L-Aspartate => N-(L-Arginino)succinate. ATP + L-Citrulline + L-Aspartate <=> AMP + Diphosphate + N-(L-Arginino)succinate (R01954, EC 6.3.4.5). Catalysed by argininosuccinate synthase: FEM41_06410.
  N-(L-Arginino)succinate => Fumarate. N-(L-Arginino)succinate <=> Fumarate + L-Arginine (R01086, EC 4.3.2.1). Catalysed by argininosuccinate lyase: argH (FEM41_06415).
